Ubiquinone and other terpenoid-quinone biosynthesis - Kordia antarctica
KEGG pathway kan00130
Organism: Kordia antarctica (Prokaryotes > Bacteria > Bacteroidota > Kordia)
Projected from a reference pathway through KEGG orthologs, so not all of it need apply to this organism.
Class: Metabolism > Metabolism of cofactors and vitamins

Menaquinone biosynthesis, chorismate (+ polyprenyl-PP) => menaquinol (module M00116, partly present)
1. Chorismate <=> Isochorismate (R01717, EC 5.4.4.2). Catalysed by isochorismate synthase: menF (IMCC3317_12040).
2. Isochorismate => 2-Succinyl-5-enolpyruvyl-6-hydroxy-3-cyclohexene-1-carboxylate. Isochorismate + 2-Oxoglutarate <=> 2-Succinyl-5-enolpyruvyl-6-hydroxy-3-cyclohexene-1-carboxylate + CO2 (R08165, EC 2.2.1.9). Catalysed by 2-succinyl-5-enolpyruvyl-6-hydroxy-3-cyclohexene-1-carboxylate synthase: menD (IMCC3317_12030).
3. 2-Succinyl-5-enolpyruvyl-6-hydroxy-3-cyclohexene-1-carboxylate => (1R,6R)-6-Hydroxy-2-succinylcyclohexa-2,4-diene-1-carboxylate. Reaction R08166. No gene is listed for this step.
4. (1R,6R)-6-Hydroxy-2-succinylcyclohexa-2,4-diene-1-carboxylate => 2-Succinylbenzoate. 2-Succinylbenzoate + H2O <=> (1R,6R)-6-Hydroxy-2-succinylcyclohexa-2,4-diene-1-carboxylate (R04031, EC 4.2.1.113). Catalysed by o-succinylbenzoate synthase: ykfB (IMCC3317_11890).
5. 2-Succinylbenzoate => 2-Succinylbenzoyl-CoA. ATP + 2-Succinylbenzoate + CoA <=> AMP + Diphosphate + 2-Succinylbenzoyl-CoA (R04030, EC 6.2.1.26). Catalysed by o-succinylbenzoate---CoA ligase: menE_1 (IMCC3317_11830).
6. 2-Succinylbenzoyl-CoA <=> 1,4-Dihydroxy-2-naphthoyl-CoA. 2-Succinylbenzoyl-CoA <=> 1,4-Dihydroxy-2-naphthoyl-CoA + H2O (R07263, EC 4.1.3.36). Catalysed by naphthoate synthase: menB (IMCC3317_11950).
7. 1,4-Dihydroxy-2-naphthoyl-CoA => 1,4-Dihydroxy-2-naphthoate. 1,4-Dihydroxy-2-naphthoyl-CoA + H2O <=> 1,4-Dihydroxy-2-naphthoate + CoA (R07262, EC 3.1.2.28). Catalysed by 1,4-dihydroxy-2-naphthoyl-CoA hydrolase: IMCC3317_12050.
8. 1,4-Dihydroxy-2-naphthoate + all-trans-Polyprenyl diphosphate => Demethylmenaquinol. all-trans-Polyprenyl diphosphate + 1,4-Dihydroxy-2-naphthoate <=> Demethylmenaquinol + Diphosphate + CO2 (R10757, EC 2.5.1.74). Catalysed by 1,4-dihydroxy-2-naphthoate polyprenyltransferase: menA_2 (IMCC3317_11920).
9. Demethylmenaquinol => Menaquinol. Demethylmenaquinol + S-Adenosyl-L-methionine <=> Menaquinol + S-Adenosyl-L-homocysteine (R09736, EC 2.1.1.163). Catalysed by demethylmenaquinone methyltransferase / 2-methoxy-6-polyprenyl-1,4-benzoquinol methylase: menG_2 (IMCC3317_38960).

Further reactions
* 2-Methoxy-6-all-trans-polyprenyl-1,4-benzoquinol => 5-Methoxy-2-methyl-3-(all-trans-polyprenyl)benzene-1,4-diol. S-Adenosyl-L-methionine + 2-Methoxy-6-all-trans-polyprenyl-1,4-benzoquinol <=> S-Adenosyl-L-homocysteine + 5-Methoxy-2-methyl-3-(all-trans-polyprenyl)benzene-1,4-diol (R09737, EC 2.1.1.201). Catalysed by demethylmenaquinone methyltransferase / 2-methoxy-6-polyprenyl-1,4-benzoquinol methylase: menG_2.
* 3-(4-Hydroxyphenyl)pyruvate => Homogentisate. 3-(4-Hydroxyphenyl)pyruvate + Oxygen <=> Homogentisate + CO2 (R02521, EC 1.13.11.27). Catalysed by 4-hydroxyphenylpyruvate dioxygenase: hpd (IMCC3317_31330).
* 2-Polyprenyl-6-methoxy-1,4-benzoquinone + S-Adenosyl-L-methionine <=> 2-Polyprenyl-3-methyl-6-methoxy-1,4-benzoquinone + S-Adenosyl-L-homocysteine (R08774). Catalysed by demethylmenaquinone methyltransferase / 2-methoxy-6-polyprenyl-1,4-benzoquinol methylase: menG_2.
